Tetrahydrofolate biosynthesis in Mycobacterium shinjukuense

Class: Cofactor biosynthesis. Proteins placed by automatic annotation (unreviewed entries).

Sub-pathway: 2-amino-4-hydroxy-6-hydroxymethyl-7,8-dihydropteridine diphosphate from 7,8-dihydroneopterin triphosphate
Step 3 of 4: dihydroneopterin aldolase (EC 4.1.2.25); 7,8-dihydroneopterin oxygenase (EC 1.13.11.81). Genes: folB (MSHI_38120, A0A7I7MUY5)
  7,8-dihydroneopterin = 6-hydroxymethyl-7,8-dihydropterin + glycolaldehyde [RHEA:10540]
  7,8-dihydroneopterin + O2 = 7,8-dihydroxanthopterin + glycolaldehyde + formate + H(+) [RHEA:45332]
Step 4 of 4: 2-amino-4-hydroxy-6-hydroxymethyldihydropteridine diphosphokinase (EC 2.7.6.3). Genes: folK (MSHI_38130, A0A7I7MVK0)
  6-hydroxymethyl-7,8-dihydropterin + ATP = (7,8-dihydropterin-6-yl)methyl diphosphate + AMP + H(+) [RHEA:11412]

Sub-pathway: 7,8-dihydrofolate from 2-amino-4-hydroxy-6-hydroxymethyl-7,8-dihydropteridine diphosphate and 4-aminobenzoate
Step 1 of 2: dihydropteroate synthase (EC 2.5.1.15). Genes: folP1 (MSHI_38110, A0A7I7MUV4)
  (7,8-dihydropterin-6-yl)methyl diphosphate + 4-aminobenzoate = 7,8-dihydropteroate + diphosphate [RHEA:19949]

Sub-pathway: 5,6,7,8-tetrahydrofolate from 7,8-dihydrofolate
Step 1 of 1: dihydrofolate reductase (EC 1.5.1.3). Genes: folA (MSHI_21170, A0A7I7MPL6)
  (6S)-5,6,7,8-tetrahydrofolate + NADP(+) = 7,8-dihydrofolate + NADPH + H(+) [RHEA:15009]

Not placed at a step:
Other members. Genes: folP2 (MSHI_04150, A0A7I7MMF4)
